One subsystem of Halobacillus_sp_CORRECTED (javiersolerasanchez/TFG_MicrobialCommunity), a genome-scale metabolic model of Halobacillus sp. BAB-2008: 4 reactions and 3 genes.
The model file names no subsystems; reactions are grouped by the subsystem or pathway that their identifiers have in BiGG, VMH, KEGG or MetaCyc, so a group may be only a fragment of its pathway.

reaction | equation | compartment | EC | gene rule | PMID
UDP-N-acetylmuramate:L-alanine ligase (ADP-forming) | ATP + L-Alanine + UDP-MurNAc -> ADP + Phosphate + H+ + UDP-N-acetylmuramoyl-L-alanine | cytosol_0 | 6.3.2.8 | fig|1246484.3.peg.1612 | -
UDP-N-acetylmuramoyl-L-alanine:D-glutamate ligase(ADP-forming) | ATP + D-Glutamate + UDP-N-acetylmuramoyl-L-alanine -> ADP + Phosphate + H+ + UDP-N-acetylmuramoyl-L-alanyl-D-glutamate | cytosol_0 | 6.3.2.9 | fig|1246484.3.peg.3425 | -
Reaction Added from: gene association: original name:D-Glutamine amidohydrolase added from:Halobacillus_sp__BAB-2008_SEED_model | H2O [cytosol_0] + D-Glutamine [cytosol] <-> NH3 [cytosol_0] + D-Glutamate [cytosol_0] | several | 3.5.1.2, 3.5.1.35, 3.5.1.38 | - | -
L-Glutamate racemase | L-Glutamate <-> D-Glutamate | cytosol_0 | 5.1.1.3 | fig|1246484.3.peg.1501 | -

Subsystem: D-Glutamine and D-glutamate metabolism